Organism: Lactuca sativa
Source: MapMan bin assignment (PLAZA 5.0)

Genes assigned to this bin (3):
- Lsat_1_v5_gn_2_89820
- Lsat_1_v5_gn_3_99261
- Lsat_1_v5_gn_4_102720

MapMan bin: Photosynthesis > photophosphorylation > ATP synthase complex > peripheral CF1 subcomplex > subunit beta
Identifier: 1.1.9.2.2
Parent bin: Photosynthesis > photophosphorylation > ATP synthase complex > peripheral CF1 subcomplex
